Mycolic acid biosynthesis - Rubrobacter radiotolerans
KEGG pathway rrd00074
Organism: Rubrobacter radiotolerans (Prokaryotes > Bacteria > Actinomycetota > Rubrobacter)
The steps and any description are KEGG's general ones. This genome's genes are matched to them by orthology.
Class: Metabolism > Lipid metabolism

Mycolic acids are alpha-alkyl, beta-hydroxy long-chain fatty acids, which are essential components of the cell walls of mycobacteria and related bacteria such as Nocardia and Rhodococcus. The structures of mycolic acids are composed of a meromycolic chain and an alpha-branch. Functional groups and carbon chain lengths vary depending on the genus, species and strain levels of bacteria. Corynebacteria also synthesize mycolic acids, called corynomycolic acids, which are shorter and less modified than mycobacterial mycolic acids. In mycobacteria, the biosynthetic pathway starts with de novo synthesis and elongation of fatty acids by FAS I and FAS II, respectively. FAS II products undergo further elongation, desaturation and modification to produce meromycolic acids, while carboxylation of very-long-chain acyl-CoA further elongated by FAS I yields carboxyacyl-CoA (alpha-branch). Mycolic beta-ketoester formed by condensation of the activated meromycolic chain and the carboxylated acyl chain, upon reduction, leads to the mature mycolate, TMM (trehalose monomycolate). Mycolyltransferase (Ag85) then catalyzes the transfer of a mycolate from TMM to the cell wall arabinogalactan and to other TMMs to form mAGP and TDM (trehalose dimycolate), respectively.

## Reactions
* Acetyl-CoA => Malonyl-CoA. ATP + Acetyl-CoA + HCO3- <=> ADP + Orthophosphate + Malonyl-CoA (R00742, EC 6.4.1.2). Catalysed by acetyl-CoA/propionyl-CoA/long-chain acyl-CoA carboxylase, biotin carboxylase, biotin carboxyl carrier protein: RradSPS_0454.
* Malonyl-CoA + Acyl-carrier protein => Malonyl-[acyl-carrier protein]. Malonyl-CoA + Acyl-carrier protein <=> CoA + Malonyl-[acyl-carrier protein] (R01626, EC 2.3.1.39). Catalysed by [acyl-carrier-protein] S-malonyltransferase: RradSPS_0242, RradSPS_1385.
* Long-chain trans-2-enoyl-[acyl-carrier protein] => Long-chain acyl-[acyl-carrier protein]. Long-chain acyl-[acyl-carrier protein] + NAD+ <=> Long-chain trans-2-enoyl-[acyl-carrier protein] + NADH + H+ (R13261, EC 1.3.1.118). Catalysed by meromycolic acid enoyl-[acyl-carrier protein] reductase: RradSPS_0742.
* Very-long-chain trans-2-enoyl-[acyl-carrier protein] => Very-long-chain acyl-[acyl-carrier protein]. Very-long-chain acyl-[acyl-carrier protein] + NAD+ <=> Very-long-chain trans-2-enoyl-[acyl-carrier protein] + NADH + H+ (R13265, EC 1.3.1.118). Catalysed by meromycolic acid enoyl-[acyl-carrier protein] reductase: RradSPS_0742.
* Ultra-long-chain mono-unsaturated trans-2-enoyl-[acyl-carrier protein] => Ultra-long-chain mono-unsaturated acyl-[acyl-carrier protein]. Ultra-long-chain mono-unsaturated acyl-[acyl-carrier protein] + NAD+ <=> Ultra-long-chain mono-unsaturated trans-2-enoyl-[acyl-carrier protein] + NADH + H+ (R13269, EC 1.3.1.118). Catalysed by meromycolic acid enoyl-[acyl-carrier protein] reductase: RradSPS_0742.
* Ultra-long-chain di-unsaturated trans-2-enoyl-[acyl-carrier protein] => Ultra-long-chain di-unsaturated acyl-[acyl-carrier protein]. Ultra-long-chain di-unsaturated acyl-[acyl-carrier protein] + NAD+ <=> Ultra-long-chain di-unsaturated trans-2-enoyl-[acyl-carrier protein] + NADH + H+ (R13273, EC 1.3.1.118). Catalysed by meromycolic acid enoyl-[acyl-carrier protein] reductase: RradSPS_0742.
* Very-long-chain acyl-CoA => Very-long-chain alpha-carboxyacyl-CoA. ATP + Very-long-chain acyl-CoA + HCO3- <=> ADP + Orthophosphate + Very-long-chain alpha-carboxyacyl-CoA (R13256, EC 6.4.1.-). Catalysed by acetyl-CoA/propionyl-CoA/long-chain acyl-CoA carboxylase, biotin carboxylase, biotin carboxyl carrier protein: RradSPS_0454.
* Apo-[acyl-carrier protein] => Acyl-carrier protein. CoA + Apo-[acyl-carrier protein] <=> Adenosine 3',5'-bisphosphate + Acyl-carrier protein (R01625, EC 2.7.8.7). Catalysed by holo-[acyl-carrier protein] synthase: RradSPS_0678.

## Other genes on the map
* RradSPS_1388: acyl carrier protein [K02078]
